Lipid metabolism > fatty acid biosynthesis > plastidial fatty acid synthase (ptFAS) system > termination of fatty acid chains
Cenchrus purpureus, MapMan bin assignment (PLAZA 5.0)

Identifier: 5.1.4.7
Parent bin: Lipid metabolism > fatty acid biosynthesis > plastidial fatty acid synthase (ptFAS) system
Child terms with annotated genes: Lipid metabolism > fatty acid biosynthesis > plastidial fatty acid synthase (ptFAS) system > termination of fatty acid chains > oleoyl-ACP thioesterase (FATA) (2); Lipid metabolism > fatty acid biosynthesis > plastidial fatty acid synthase (ptFAS) system > termination of fatty acid chains > palmitoyl-ACP thioesterase (FATB) (6)

Lipid metabolism > fatty acid biosynthesis > plastidial fatty acid synthase (ptFAS) system > termination of fatty acid chains > oleoyl-ACP thioesterase (FATA) (2):
GWHGAORA048182 GWHGAORA007647

Lipid metabolism > fatty acid biosynthesis > plastidial fatty acid synthase (ptFAS) system > termination of fatty acid chains > palmitoyl-ACP thioesterase (FATB) (6):
GWHGAORA008947, GWHGAORA017430, GWHGAORA029625, GWHGAORA047324, GWHGAORA053683, GWHGAORA056887
